Glycerol degradation via glycerol kinase pathway in Oryzisolibacter propanilivorax

Class: Polyol metabolism. Proteins placed by automatic annotation (unreviewed entries).

Sub-pathway: sn-glycerol 3-phosphate from glycerol
Step 1 of 1: glycerol kinase (EC 2.7.1.30). Genes: glpK (SAMN05428957_104283, A0A1G9SDK0)
  glycerol + ATP = sn-glycerol 3-phosphate + ADP + H(+) [RHEA:21644]
